Cobalamin transport and metabolism - Okeanomitos corallinicola
KEGG pathway ocf04980
Organism: Okeanomitos corallinicola (Prokaryotes > Bacteria > Cyanobacteriota > Okeanomitos)
Derived from the reference map by orthology, which does not show that the pathway is active here.
Only part of this genome's gene assignments is listed here.
Class: Organismal Systems > Digestive system

[Genes]
- metH (WJM97_19990): 5-methyltetrahydrofolate--homocysteine methyltransferase [K00548; EC 2.1.1.13]
